L-methionine biosynthesis via de novo pathway in Aquiflexum balticum DSM 16537

Class: Amino-acid biosynthesis. Proteins placed by automatic annotation (unreviewed entries).

Sub-pathway: L-homocysteine from O-succinyl-L-homoserine
Step 1 of 1. Genes: metZ (SAMN00777080_4293, A0A1W2H9R7)
  O-succinyl-L-homoserine + hydrogen sulfide = L-homocysteine + succinate [RHEA:27826]

Sub-pathway: L-homoserine from L-aspartate
Step 1 of 3: aspartate kinase (EC 2.7.2.4). Genes: SAMN00777080_0560 (A0A1W2GZS1), SAMN00777080_0430 (A0A1W2H079)
  L-aspartate + ATP = 4-phospho-L-aspartate + ADP [RHEA:23776]
Step 1 of 3: aspartate kinase (EC 2.7.2.4); homoserine dehydrogenase (EC 1.1.1.3). Genes: SAMN00777080_0443 (A0A1W2GZ52)
  L-aspartate + ATP = 4-phospho-L-aspartate + ADP [RHEA:23776]
  L-homoserine + NAD(+) = L-aspartate 4-semialdehyde + NADH + H(+) [RHEA:15757]
  L-homoserine + NADP(+) = L-aspartate 4-semialdehyde + NADPH + H(+) [RHEA:15761]
Step 2 of 3: aspartate-semialdehyde dehydrogenase (EC 1.2.1.11). Genes: asd (SAMN00777080_0456, A0A1W2GZV5)
  L-aspartate 4-semialdehyde + phosphate + NADP(+) = 4-phospho-L-aspartate + NADPH + H(+) [RHEA:24284]

Sub-pathway: L-methionine from L-homocysteine (MetH route)
Step 1 of 1: methionine synthase (EC 2.1.1.13). Genes: SAMN00777080_2922 (A0A1W2H6P4)
  (6S)-5-methyl-5,6,7,8-tetrahydrofolate + L-homocysteine = (6S)-5,6,7,8-tetrahydrofolate + L-methionine [RHEA:11172]

Sub-pathway: O-acetyl-L-homoserine from L-homoserine
Step 1 of 1: homoserine O-acetyltransferase (EC 2.3.1.31). Genes: metXA (SAMN00777080_2945, A0A1W2H5X2)
  L-homoserine + acetyl-CoA = O-acetyl-L-homoserine + CoA [RHEA:13701]
